Metabolic network bigg_iJN746 of Pseudomonas putida (strain ATCC 47054 / DSM 6125 / CFBP 8728 / NCIMB 11950 / KT2440): one group of reactions.

- Glutaminase (GLUN): L-glutamine + H2O => NH4(+) + L-glutamate [cytoplasm]. Genes: PP_2453
- 4-Guanidinobutanoate amidinohydrolase (GUDBUTNAH): 4-guanidinobutanoate + H2O => urea + 4-aminobutanoate [cytoplasm]. Genes: PP_4523
- N Formyl maleate deformylase (NFMLDF): N-formylmaleamate + H2O => H(+) + formate + maleamate [cytoplasm]
- N-Formyl-L-glutamate amidohydrolase (NFORGLUAH): N-formyl-L-glutamate + H2O => formate + L-glutamate [cytoplasm]. Genes: PP_5029
- Succinylarginine dihydrolase (SADH): N(2)-succinyl-L-arginine + 2 H(+) + 2 H2O => N(2)-succinyl-L-ornithine + CO2 + 2 NH4(+) [cytoplasm]. Genes: PP_4477
- Succinyl-diaminopimelate desuccinylase (SDPDS): N-succinyl-(2S,6S)-2,6-diaminopimelate + H2O => succinate + (2S,6S)-2,6-diaminopimelate [cytoplasm]. Genes: PP1525
- Succinylglutamate desuccinylase (SGDS): N-succinyl-L-glutamate + H2O => succinate + L-glutamate [cytoplasm]. Genes: PP_4475
- Guanine deaminase (GUAD): H(+) + guanine + H2O => xanthine + NH4(+) [cytoplasm]. Genes: PP_4281
- MALMDA (MALMDA): maleamate + H2O => maleate + NH4(+) [cytoplasm]
- Phosphoribosyl-AMP cyclohydrolase (PRAMPC): 1-(5-Phosphoribosyl)-AMP + H2O => 1-(5-phospho-beta-D-ribosyl)-5-[(5-phospho-beta-D-ribosylamino)methylideneamino]imidazole-4-carboxamide + 3 H(+) [cytoplasm]. Genes: PP_5014
- APENTAMAH (APENTAMAH): 5-aminopentanamide + H2O => NH4(+) + 5-aminopentanoate [cytoplasm]. Genes: PP_0382
- FORGLUIH (FORGLUIH): N-formimidoyl-L-glutamate + H2O => N-formyl-L-glutamate + NH4(+) [cytoplasm]. Genes: PP_5036
- Arginine deiminase (ARGDr): L-arginine + H2O => NH4(+) + L-citrulline [cytoplasm]. Genes: PP_1001
- DCTP deaminase (DCTPD): H(+) + dCTP + H2O => dUTP + NH4(+) [cytoplasm]. Genes: PP_1100
- IMP cyclohydrolase (IMPC): IMP + H2O <=> 5-formamido-1-(5-phospho-D-ribosyl)imidazole-4-carboxamide [cytoplasm]. Genes: PP_4822
- Methenyltetrahydrofolate cyclohydrolase (MTHFC): (6R)-10-formyltetrahydrofolate + H(+) <=> (6R)-5,10-methenyltetrahydrofolate + H2O [cytoplasm]. Genes: PP_1945 or PP_2265
- DCTP deaminase (DCTPD2): CTP + H(+) + H2O => UTP + NH4(+) [cytoplasm]. Genes: PP_1100
- Adenosine deaminase (ADA): adenosine + H(+) + H2O => inosine + NH4(+) [cytoplasm]. Genes: PP_0591
- Formyltetrahydrofolate deformylase (FTHFD): (6R)-10-formyltetrahydrofolate + H2O => (6S)-5,6,7,8-tetrahydrofolate + H(+) + formate [cytoplasm]. Genes: PP_1943 or PP_1367 or PP_0327
- Urease (UREA): urea + 2 H(+) + H2O => CO2 + 2 NH4(+) [cytoplasm]. Genes: PP_2845 and PP_2844 and PP_2843
- Imidazolonepropionase (IZPN): 4-imidazolone-5-propanoate + H2O => N-formimidoyl-L-glutamate [cytoplasm]. Genes: PP_5030
- Cytosine deaminase (CSND): H(+) + cytosine + H2O => uracil + NH4(+) [cytoplasm]. Genes: PP_3189
- GTP cyclohydrolase II (GTPCII): GTP + 3 H2O => 2,5-diamino-6-hydroxy-4-(5-phosphoribosylamino)-pyrimidine + diphosphate + 2 H(+) + formate [cytoplasm]. Genes: PP_3813 or PP_0516 or PP_0522
- Diaminohydroxyphosphoribosylaminopyrimidine deaminase (DHPPDA): 2,5-diamino-6-hydroxy-4-(5-phosphoribosylamino)-pyrimidine + H(+) + H2O => 5-amino-6-(5-phospho-D-ribosylamino)uracil + NH4(+) [cytoplasm]. Genes: PP_0514
- GTP cyclohydrolase I (GTPCI): GTP + H2O => 7,8-dihydroneopterin 3'-triphosphate + H(+) + formate [cytoplasm]. Genes: PP_1823 or PP_2512
- L-asparaginase (ASNN): L-asparagine + H2O => L-aspartate + NH4(+) [cytoplasm]. Genes: PP_0495
- Acetylornithine deacetylase (ACODA): N(2)-acetyl-L-ornithine + H2O => acetate + L-ornithine [cytoplasm]. Genes: PP_5186
- Agmatinase (AGMT): agmatine + H2O => urea + putrescine [cytoplasm]. Genes: PP_2196
- B-ureidopropionase (UPPN): 2 H(+) + 3-(carbamoylamino)propanoate + H2O => CO2 + beta-alanine + NH4(+) [cytoplasm]. Genes: PP_0614
- Deoxyadenosine deaminase (DADA): H(+) + 2'-deoxyadenosine + H2O => NH4(+) + 2'-deoxyinosine [cytoplasm]. Genes: PP_0591
- Dihydroorotase (DHORTS): (S)-dihydroorotate + H2O <=> N-carbamoyl-L-aspartate + H(+) [cytoplasm]. Genes: PP_1086
- Dihydropyrimidinase (5,6-dihydrouracil) (DHPM1): 5,6-dihydrouracil + H2O => H(+) + 3-(carbamoylamino)propanoate [cytoplasm]

Group: Hydrolases: acting on carbon-nitrogen bonds, other than peptide bonds (EC 3.5)
